Isopentenyl diphosphate biosynthesis via DXP pathway in Caulifigura coniformis

Class: Isoprenoid biosynthesis. Proteins placed by automatic annotation (unreviewed entries).

Sub-pathway: isopentenyl diphosphate from 1-deoxy-D-xylulose 5-phosphate
Step 1 of 6: 1-deoxy-D-xylulose-5-phosphate reductoisomerase (EC 1.1.1.267). Genes: dxr (Pan44_43720, A0A517SJL6)
  2-C-methyl-D-erythritol 4-phosphate + NADP(+) = 1-deoxy-D-xylulose 5-phosphate + NADPH + H(+) [RHEA:13717]
Step 2 of 6: 2-C-methyl-D-erythritol 4-phosphate cytidylyltransferase (EC 2.7.7.60). Genes: ispD (Pan44_01490, A0A517S7N9)
  2-C-methyl-D-erythritol 4-phosphate + CTP + H(+) = 4-CDP-2-C-methyl-D-erythritol + diphosphate [RHEA:13429]
Step 3 of 6: 4-(cytidine 5'-diphospho)-2-C-methyl-D-erythritol kinase (EC 2.7.1.148). Genes: ispE (Pan44_34960, A0A517SH58)
  4-CDP-2-C-methyl-D-erythritol + ATP = 4-CDP-2-C-methyl-D-erythritol 2-phosphate + ADP + H(+) [RHEA:18437]
Step 4 of 6: 2-C-methyl-D-erythritol 2,4-cyclodiphosphate synthase (EC 4.6.1.12). Genes: ispF (Pan44_07070, A0A517S995)
  4-CDP-2-C-methyl-D-erythritol 2-phosphate = 2-C-methyl-D-erythritol 2,4-cyclic diphosphate + CMP [RHEA:23864]
Step 5 of 6: (E)-4-hydroxy-3-methylbut-2-enyl-diphosphate synthase (flavodoxin) (EC 1.17.7.3). Genes: ispG (Pan44_34170, A0A517SGW9)
  (2E)-4-hydroxy-3-methylbut-2-enyl diphosphate + oxidized [flavodoxin] + H2O + 2 H(+) = 2-C-methyl-D-erythritol 2,4-cyclic diphosphate + reduced [flavodoxin] [RHEA:43604]
Step 6 of 6: 4-hydroxy-3-methylbut-2-enyl diphosphate reductase (EC 1.17.7.4). Genes: ispH (Pan44_05620, A0A517S8V1)
  dimethylallyl diphosphate + 2 oxidized [2Fe-2S]-[ferredoxin] + H2O = (2E)-4-hydroxy-3-methylbut-2-enyl diphosphate + 2 reduced [2Fe-2S]-[ferredoxin] + 2 H(+) [RHEA:24825]
  isopentenyl diphosphate + 2 oxidized [2Fe-2S]-[ferredoxin] + H2O = (2E)-4-hydroxy-3-methylbut-2-enyl diphosphate + 2 reduced [2Fe-2S]-[ferredoxin] + 2 H(+) [RHEA:24488]
